Lipoprotein biosynthesis (N-acyl transfer) in Hymenobacter polaris

Class: Protein modification. Proteins placed by automatic annotation (unreviewed entries).

Member: apolipoprotein N-acyltransferase (EC 2.3.1.269). Genes: lnt (HHL22_11495, A0A7Y0AEE0)
  N-terminal S-1,2-diacyl-sn-glyceryl-L-cysteinyl-[lipoprotein] + a glycerophospholipid = N-acyl-S-1,2-diacyl-sn-glyceryl-L-cysteinyl-[lipoprotein] + a 2-acyl-sn-glycero-3-phospholipid + H(+) [RHEA:48228]
